# Starch and sucrose metabolism - Halanaeroarchaeum sulfurireducens HSR2
KEGG pathway hsu00500
Organism: Halanaeroarchaeum sulfurireducens HSR2 (Prokaryotes > Archaea > Methanobacteriota > Halanaeroarchaeum)
The steps and any description are KEGG's general ones. This genome's genes are matched to them by orthology.
Class: Metabolism > Carbohydrate metabolism

Reactions
- D-Glucose 1-phosphate => UDP-glucose. UTP + D-Glucose 1-phosphate <=> Diphosphate + UDP-glucose (R00289, EC 2.7.7.9). Catalysed by UTP--glucose-1-phosphate uridylyltransferase: galU (HLASF_0942).
- D-Glucose 1-phosphate <=> D-Glucose 6-phosphate (R08639, EC 5.4.2.2). Catalysed by phosphomannomutase / phosphoglucomutase: pmu1 (HLASF_0143).
- D-Glucose 6-phosphate <=> D-Fructose 6-phosphate (R00771, EC 5.3.1.9). Catalysed by glucose-6-phosphate isomerase: pgi (HLASF_0179).
